74940 (GEMsforTrophicLevels): Xenobiotics metabolism (part 2 of 2)
Organism: Oncorhynchus tshawytscha
143 reactions and 190 genes.

66. HMR_7036, EC 1.14.14.1
   H+ + 2 NADPH + 2 O2 + trichloroethanol -> 3 H2O + 2 NADP+ + trichloroacetate  (cytosol)
   Genes: LOC112263839 or LOC112241748 or LOC112249319 or LOC112252866 or ENSOTSG00005016862 or ENSOTSG00005017587 or ENSOTSG00005020556 or ENSOTSG00005044045 or ENSOTSG00005047781 or LOC112214885 or ENSOTSG00005047783 or LOC121841882

67. HMR_7039, EC 2.4.1.17
   trichloroethanol + UDP-glucuronate -> H+ + trichloroethanol glucuronide + UDP  (cytosol)
   Genes: ENSOTSG00005003083 or LOC112227989 or ugt5g1 or LOC121838783 or ENSOTSG00005010957 or LOC112264051 or LOC112263651 or ENSOTSG00005011233 or ENSOTSG00005012889 or ENSOTSG00005022059 or LOC112257733 or ENSOTSG00005023970 or ENSOTSG00005030364 or ENSOTSG00005037564 or ENSOTSG00005040731 or ENSOTSG00005040732 or ENSOTSG00005040734 or LOC112221769 or ENSOTSG00005043224 or ENSOTSG00005043225 or LOC112225202 or LOC112223797 or ENSOTSG00005046960 or ENSOTSG00005046961 or ENSOTSG00005046962

68. HMR_7040, EC 1.14.14.1
   bromobenzene + H+ + NADPH + O2 -> bromobenzene-3,4-oxide + H2O + NADP+  (cytosol)
   Genes: LOC112263839 or LOC112241748 or LOC112249319 or LOC112252866 or ENSOTSG00005016862 or ENSOTSG00005017587 or ENSOTSG00005020556 or ENSOTSG00005044045 or ENSOTSG00005047781 or LOC112214885 or ENSOTSG00005047783 or LOC121841882

69. HMR_7042, EC 3.3.2.9
   bromobenzene-3,4-oxide + H2O -> bromobenzene-3,4-dihydrodiol  (cytosol)
   Genes: ephx5

70. HMR_7047
   bromobenzene-3,4-dihydrodiol -> 4-bromocatechol + 2 H+  (cytosol)

71. HMR_7046
   4-bromocatechol -> 4-bromo-3,5-cyclohexadiene-1,2-dione + 2 H+  (cytosol)

72. HMR_7043
   bromobenzene-3,4-oxide -> 4-bromophenol  (cytosol)

73. HMR_7045
   4-bromophenol-2,3-epoxide -> 4-bromocatechol  (cytosol)

74. HMR_7048, EC 1.14.14.1
   bromobenzene + H+ + NADPH + O2 <-> bromobenzene-2,3-oxide + H2O + NADP+  (cytosol)
   Genes: LOC112263839 or LOC112241748 or LOC112249319 or LOC112252866 or ENSOTSG00005016862 or ENSOTSG00005017587 or ENSOTSG00005020556 or ENSOTSG00005044045 or ENSOTSG00005047781 or LOC112214885 or ENSOTSG00005047783 or LOC121841882

75. HMR_7049
   2-bromophenol <-> bromobenzene-2,3-oxide  (cytosol)

76. HMR_7051, EC 3.3.2.9
   bromobenzene-2,3-oxide + H2O -> bromobenzene-2,3-dihydrodiol  (cytosol)
   Genes: ephx5

77. HMR_7052, EC 1.14.14.1
   7,12-dimethylbenz[a]anthracene + H+ + NADPH + O2 -> 1a,11b-dihydro-4,9-dimethylbenz[a]anthra[3,4-b]oxirene + H2O + NADP+  (cytosol)
   Genes: LOC112252866 or ENSOTSG00005044045

78. HMR_7055, EC 3.3.2.9
   1a,11b-dihydro-4,9-dimethylbenz[a]anthra[3,4-b]oxirene + H2O -> trans-3,4-dihydro-3,4-dihydroxy-7,12-dimethylbenz[a]anthracene  (cytosol)
   Genes: ephx5

79. HMR_7056, EC 1.14.14.1
   H+ + NADPH + O2 + trans-3,4-dihydro-3,4-dihydroxy-7,12-dimethylbenz[a]anthracene -> (1aalpha,2beta,3alpha,11calpha)-1a,2,3,11c-tetrahydro-6,11-dimethylbenzo[6,7]phenanthro[3,4-b]oxirene-2,3-diol + H2O + NADP+  (cytosol)
   Genes: LOC112263839 or LOC112241748 or LOC112249319 or LOC112252866 or ENSOTSG00005016862 or ENSOTSG00005017587 or ENSOTSG00005020556 or ENSOTSG00005044045 or ENSOTSG00005047781 or LOC112214885 or ENSOTSG00005047783 or LOC121841882

80. HMR_7053, EC 1.14.14.1
   7,12-dimethylbenz[a]anthracene + H+ + NADPH + O2 -> 7-hydroxymethyl-12-methylbenz[a]anthracene + H2O + NADP+  (cytosol)
   Genes: LOC112263839 or LOC112241748 or LOC112249319 or LOC112252866 or ENSOTSG00005016862 or ENSOTSG00005017587 or ENSOTSG00005020556 or ENSOTSG00005044045 or ENSOTSG00005047781 or LOC112214885 or ENSOTSG00005047783 or LOC121841882

81. HMR_7057, EC 2.8.2.14
   7-hydroxymethyl-12-methylbenz[a]anthracene + PAPS -> 7-hydroxymethyl-12-methylbenz[a]anthracene sulfate + PAP  (cytosol)
   Genes: sult2st2 or ENSOTSG00005024985 or ENSOTSG00005026677 or sult2st3 or LOC112222253 or ENSOTSG00005033167

82. HMR_7054, EC 1.14.14.1
   7,12-dimethylbenz[a]anthracene + H+ + NADPH + O2 -> 7,12-dimethylbenz[a]anthracene 5,6-oxide + H2O + NADP+  (cytosol)
   Genes: LOC112263839 or LOC112241748 or LOC112249319 or LOC112252866 or ENSOTSG00005016862 or ENSOTSG00005017587 or ENSOTSG00005020556 or ENSOTSG00005044045 or ENSOTSG00005047781 or LOC112214885 or ENSOTSG00005047783 or LOC121841882

83. HMR_7058, EC 3.3.2.9
   7,12-dimethylbenz[a]anthracene 5,6-oxide + H2O -> trans-5,6-dihydro-5,6-dihydroxy-7,12-dimethylbenz[a]anthracene  (cytosol)
   Genes: ephx5

84. HMR_7059, EC 1.1.1.146, 1.1.1.184, 1.3.1.20
   4-(n-nitrosomethylamino)-1-(3-pyridyl)-1-butanone + H+ + NADPH -> 4-(methylnitrosamino)-1-(3-pyridyl)-1-butanol + NADP+  (cytosol)
   Genes: ENSOTSG00005000455 or zgc:113054 or ENSOTSG00005002507 or ENSOTSG00005003922 or zgc:65997 or LOC112238788 or ENSOTSG00005011239 or ENSOTSG00005012442 or LOC112235592 or zgc:158868 or ENSOTSG00005018068 or ENSOTSG00005018088 or ENSOTSG00005018117 or ENSOTSG00005018364 or ENSOTSG00005018404 or ENSOTSG00005018470 or ENSOTSG00005018546 or ENSOTSG00005018798 or ENSOTSG00005018922 or ENSOTSG00005019104 or ENSOTSG00005019487 or ENSOTSG00005019589 or ENSOTSG00005019635 or ENSOTSG00005019673 or ENSOTSG00005019674 or ENSOTSG00005020042 or ENSOTSG00005020063 or ENSOTSG00005020277 or ENSOTSG00005020707 or ENSOTSG00005020709 or ENSOTSG00005020837 or ENSOTSG00005020888 or ENSOTSG00005020907 or zgc:101858 or ENSOTSG00005020928 or ENSOTSG00005021024 or ENSOTSG00005021043 or ENSOTSG00005021070 or ENSOTSG00005021218 or ENSOTSG00005021249 or ENSOTSG00005021255 or si:dkey-12e7.4 or ENSOTSG00005022075 or zgc:101765 or ENSOTSG00005024451 or ENSOTSG00005024472 or ENSOTSG00005024475 or ENSOTSG00005024483 or ENSOTSG00005024528 or LOC112214630 or ENSOTSG00005026216 or ENSOTSG00005029342 or ENSOTSG00005029345 or ENSOTSG00005029466 or cbr1 or LOC112227208 or zgc:110339 or LOC112247371 or ENSOTSG00005040741 or LOC112235746 or zgc:56622 or akr1a1a or ENSOTSG00005046430 or ENSOTSG00005047139 or ENSOTSG00005047140

85. HMR_7065, EC 2.4.1.17
   4-(methylnitrosamino)-1-(3-pyridyl)-1-butanol + UDP-glucuronate -> 4-(methylnitrosamino)-1-(3-pyridyl)-1-butanol glucuronide + UDP  (cytosol)
   Genes: ENSOTSG00005003083 or LOC112227989 or ugt5g1 or LOC121838783 or ENSOTSG00005010957 or LOC112264051 or LOC112263651 or ENSOTSG00005011233 or ENSOTSG00005012889 or ENSOTSG00005022059 or LOC112257733 or ENSOTSG00005023970 or ENSOTSG00005030364 or ENSOTSG00005037564 or ENSOTSG00005040731 or ENSOTSG00005040732 or ENSOTSG00005040734 or LOC112221769 or ENSOTSG00005043224 or ENSOTSG00005043225 or LOC112225202 or LOC112223797 or ENSOTSG00005046960 or ENSOTSG00005046961 or ENSOTSG00005046962

86. HMR_7066, EC 2.4.1.17
   4-(methylnitrosamino)-1-(3-pyridyl)-1-butanol + UDP-glucuronate -> NNAL-N-glucuronide + UDP  (cytosol)
   Genes: ENSOTSG00005003083 or LOC112227989 or ugt5g1 or LOC121838783 or ENSOTSG00005010957 or LOC112264051 or LOC112263651 or ENSOTSG00005011233 or ENSOTSG00005012889 or ENSOTSG00005022059 or LOC112257733 or ENSOTSG00005023970 or ENSOTSG00005030364 or ENSOTSG00005037564 or ENSOTSG00005040731 or ENSOTSG00005040732 or ENSOTSG00005040734 or LOC112221769 or ENSOTSG00005043224 or ENSOTSG00005043225 or LOC112225202 or LOC112223797 or ENSOTSG00005046960 or ENSOTSG00005046961 or ENSOTSG00005046962

87. HMR_7067
   4-(methylnitrosamino)-1-(3-pyridyl)-1-butanol + H+ + NADPH + O2 -> 4-(methylnitrosamino)-1-(3-pyridyl-N-oxide)-1-butanol + H2O + NADP+  (cytosol)

88. HMR_7060, EC 1.14.14.1
   4-(n-nitrosomethylamino)-1-(3-pyridyl)-1-butanone + H+ + NADPH + O2 -> 4-[(hydroxymethyl)nitrosoamino]-1-(3-pyridinyl)-1-butanone + H2O + NADP+  (cytosol)
   Genes: LOC112263839 or LOC112241748 or LOC112249319 or LOC112252866 or ENSOTSG00005016862 or ENSOTSG00005017587 or ENSOTSG00005020556 or ENSOTSG00005044045 or ENSOTSG00005047781 or LOC112214885 or ENSOTSG00005047783 or LOC121841882

89. HMR_7068
   4-[(hydroxymethyl)nitrosoamino]-1-(3-pyridinyl)-1-butanone -> 4-(nitrosoamino)-1-(3-pyridinyl)-1-butanone + formaldehyde  (cytosol)

90. HMR_7069
   4-(nitrosoamino)-1-(3-pyridinyl)-1-butanone -> 4-hydroxy-1-(3-pyridinyl)-1-butanone + nitrogen  (cytosol)

91. HMR_7070
   4-hydroxy-1-(3-pyridinyl)-1-butanone + NADPH + O2 -> 3-succinoylpyridine + H+ + H2O + NADP+  (cytosol)

92. HMR_7062
   4-(n-nitrosomethylamino)-1-(3-pyridyl)-1-butanone + H+ + NADPH + O2 -> 4-(methylnitrosamino)-1-(1-oxido-3-pyridinyl)-1-butanone + H2O + NADP+  (cytosol)

93. HMR_7071
   4-hydroxy-4-(methylnitrosoamino)-1-(3-pyridinyl)-1-butanone -> 4-oxo-1-(3-pyridyl)-1-butanone + N-nitrosomethanamine  (cytosol)

94. HMR_7072
   4-oxo-1-(3-pyridyl)-1-butanone + H+ + NADPH + O2 -> 3-succinoylpyridine + H2O + NADP+  (cytosol)

95. HMR_7073
   1-(methylnitrosoamino)-4-(3-pyridinyl)-1,4-butanediol -> 5-(3-pyridyl)-2-hydroxytetrahydrofuran + N-nitrosomethanamine  (cytosol)

96. HMR_7074
   5-(3-pyridyl)-2-hydroxytetrahydrofuran + NADPH + O2 -> gamma-hydroxy-3-pyridinebutanoate + H2O + NADP+  (cytosol)

97. HMR_7077
   alpha-[3-[(hydroxymethyl)nitrosoamino]propyl]-3-pyridinemethanol -> alpha-[3-(nitrosoamino)propyl]-3-pyridinemethanol + formaldehyde  (cytosol)

98. HMR_7075
   alpha-[3-(nitrosoamino)propyl]-3-pyridinemethanol -> 1-(3-pyridinyl)-1,4-butanediol + nitrogen  (cytosol)

99. HMR_7076
   1-(3-pyridinyl)-1,4-butanediol + NADPH + O2 -> gamma-hydroxy-3-pyridinebutanoate + 2 H+ + H2O + NADP+  (cytosol)

100. HMR_7078, EC 1.14.14.1
   1-nitronaphthalene + 2 H+ + NADPH + O2 -> 1-nitronaphthalene-5,6-oxide + H2O + NADP+  (cytosol)
   Genes: LOC112263839 or LOC112241748 or LOC112249319 or LOC112252866 or ENSOTSG00005016862 or ENSOTSG00005017587 or ENSOTSG00005020556 or ENSOTSG00005044045 or ENSOTSG00005047781 or LOC112214885 or ENSOTSG00005047783 or LOC121841882

101. HMR_7081, EC 3.3.2.9
   1-nitronaphthalene-5,6-oxide + H2O -> 1-nitro-5,6-dihydroxy-dihydronaphthalene  (cytosol)
   Genes: ephx5

102. HMR_7082, EC 1.14.14.1
   1-nitronaphthalene + 2 H+ + NADPH + O2 -> 1-nitronaphthalene-7,8-oxide + H2O + NADP+  (cytosol)
   Genes: LOC112263839 or LOC112241748 or LOC112249319 or LOC112252866 or ENSOTSG00005016862 or ENSOTSG00005017587 or ENSOTSG00005020556 or ENSOTSG00005044045 or ENSOTSG00005047781 or LOC112214885 or ENSOTSG00005047783 or LOC121841882

103. HMR_7085
   1-nitronaphthalene + 3 H+ -> 1-nitrosonaphthalene + H2O  (cytosol)

104. HMR_7086
   1-nitrosonaphthalene + 2 H+ -> N-hydroxy-1-aminonaphthalene  (cytosol)

105. HMR_7087
   2 H+ + N-hydroxy-1-aminonaphthalene -> 1-naphthylamine + H2O  (cytosol)

106. HMR_7088, EC 1.14.14.1
   1,1-dichloroethylene + H+ + NADPH + O2 -> 2,2-dichloroacetaldehyde + H2O + NADP+  (cytosol)
   Genes: LOC112263839 or LOC112241748 or LOC112249319 or LOC112252866 or ENSOTSG00005016862 or ENSOTSG00005017587 or ENSOTSG00005020556 or ENSOTSG00005044045 or ENSOTSG00005047781 or LOC112214885 or ENSOTSG00005047783 or LOC121841882

107. HMR_7090
   2,2-dichloroacetaldehyde + H2O -> 2,2-dichloro-1,1-ethanediol  (cytosol)

108. HMR_7091, EC 1.14.14.1
   1,1-dichloroethylene + H+ + NADPH + O2 -> 1,1-dichloroethylene epoxide + H2O + NADP+  (cytosol)
   Genes: LOC112263839 or LOC112241748 or LOC112249319 or LOC112252866 or ENSOTSG00005016862 or ENSOTSG00005017587 or ENSOTSG00005020556 or ENSOTSG00005044045 or ENSOTSG00005047781 or LOC112214885 or ENSOTSG00005047783 or LOC121841882

109. HMR_7096, EC 1.14.14.1
   1,1-dichloroethylene + H+ + NADPH + O2 -> chloroacetyl chloride + H2O + NADP+  (cytosol)
   Genes: LOC112263839 or LOC112241748 or LOC112249319 or LOC112252866 or ENSOTSG00005016862 or ENSOTSG00005017587 or ENSOTSG00005020556 or ENSOTSG00005044045 or ENSOTSG00005047781 or LOC112214885 or ENSOTSG00005047783 or LOC121841882

110. HMR_7098
   chloroacetyl chloride + H2O -> chloride + chloroacetic acid + 2 H+  (cytosol)

111. HMR_7688, EC 2.8.2.1
   PAPS + PNP -> 4-nitrophenyl-sulfate + H+ + PAP  (cytosol)
   Genes: ENSOTSG00005000574 or LOC112249127 or ENSOTSG00005005659 or sult2st2 or sult3st1 or ENSOTSG00005016283 or ENSOTSG00005016339 or sult5a1 or ENSOTSG00005024985 or ENSOTSG00005026677 or sult2st3 or LOC112222253 or ENSOTSG00005033167 or LOC112235838 or LOC112227839 or LOC112247761

112. HMR_8036, EC 1.14.15.3
   H+ + lauric acid + NADPH + O2 -> 12-hydroxydodecanoic acid + H2O + NADP+  (cytosol)
   Genes: ENSOTSG00005000142 or ENSOTSG00005006187 or ENSOTSG00005006814 or ENSOTSG00005026058 or ENSOTSG00005033113

113. HMR_8037, EC 1.14.15.3
   H+ + myristic acid + NADPH + O2 -> 14-hydroxytetradecanoic acid + H2O + NADP+  (cytosol)
   Genes: ENSOTSG00005000142 or ENSOTSG00005006187 or ENSOTSG00005006814 or ENSOTSG00005026058 or ENSOTSG00005033113

114. HMR_8038, EC 1.14.15.3
   H+ + NADPH + O2 + palmitate -> 16-hydroxyhexadecanoic acid + H2O + NADP+  (cytosol)
   Genes: ENSOTSG00005000142 or ENSOTSG00005006187 or ENSOTSG00005006814 or ENSOTSG00005026058 or ENSOTSG00005033113

115. HMR_8055, EC 1.14.13.32
   H+ + NADPH + nifedipine + O2 -> H2O + hydroxy-nifedipine + NADP+  (cytosol)
   Genes: LOC112241748 or ENSOTSG00005016862 or ENSOTSG00005017587 or ENSOTSG00005020556 or ENSOTSG00005047781 or LOC112214885 or ENSOTSG00005047783 or LOC121841882

116. HMR_8059, EC 1.14.14.1
   ebastine + H+ + NADPH + O2 -> H2O + hydroxylated-ebastine + NADP+  (endoplasmic reticulum)
   Genes: ENSOTSG00005000142 or ENSOTSG00005006187 or ENSOTSG00005006814 or ENSOTSG00005026058 or ENSOTSG00005033113

117. HMR_6536, EC 1.11.1.7
   H+ + hypochlorite + nitrite <-> H2O + nitryl-chloride  (cytosol)
   Genes: LOC112262195 or LOC112256541 or ENSOTSG00005021190 or LOC112219409 or LOC112216378 or LOC112231092 or epx
   Evidence: PMID 9450756

118. HMR_9569, EC 3.1.3.1, 3.1.3.2, 3.1.3.41
   4-nitrophenyl-phosphate + H2O -> Pi + PNP  (extracellular)
   Genes: LOC112241100 or alpi.2 or ENSOTSG00005013455 or LOC112225438 or ENSOTSG00005016623 or ENSOTSG00005017799 or ENSOTSG00005018406 or aldh3a2b or ENSOTSG00005018883 or LOC112249006 or ENSOTSG00005020216 or ENSOTSG00005020254 or LOC112241753 or ENSOTSG00005020757 or ENSOTSG00005020926 or LOC112254473 or ENSOTSG00005025528 or LOC112262378 or LOC112247463 or acp1 or aldh9a1b or acp5a or LOC112238235 or ENSOTSG00005039028 or ENSOTSG00005039202 or aldh3b4 or LOC112232261 or LOC112226676
   Evidence: PMID 11797369, 1730777, 388794

119. Unspecific Monooxygenase, EC 1.14.14.1
   benzo[a]pyrene + H+ + NADPH + O2 -> H2O + NADP+ + Benzo[A]Pyrene-2,3-Oxide  (cytosol)

120. Microsomal Epoxide Hydrolase, EC 3.3.2.9
   H2O + Benzo[A]Pyrene-2,3-Oxide -> Benzo[A]Pyrene-2,3-Diol  (cytosol)
   Genes: LOC112256950

121. Unspecific Monooxygenase, EC 1.14.14.1
   H+ + NADPH + O2 + benzo[a]pyrene -> H2O + NADP+ + Benzo[A]Pyrene-2,3-Oxide  (endoplasmic reticulum)
   Genes: ENSOTSG00005000142 or cyp19a1b or ENSOTSG00005006187 or LOC112263839 or ENSOTSG00005006814 or LOC112241748 or LOC112249319 or LOC112252866 or ENSOTSG00005016862 or cyp19a1a or ENSOTSG00005017587 or ENSOTSG00005020556 or ENSOTSG00005026058 or ENSOTSG00005033113 or ENSOTSG00005044045 or ENSOTSG00005047781 or LOC112214885 or ENSOTSG00005047783 or LOC121841882

122. Microsomal Epoxide Hydrolase, EC 3.3.2.9
   H2O + Benzo[A]Pyrene-2,3-Oxide -> Benzo[A]Pyrene-2,3-Diol  (endoplasmic reticulum)
   Genes: ephx5

123. Microsomal Epoxide Hydrolase, EC 3.3.2.9
   H2O + Benzo[A]Pyrene-2,3-Oxide -> Benzo[A]Pyrene-2,3-Diol  (peroxisome)
   Genes: LOC112256950

124. Microsomal Epoxide Hydrolase, EC 3.3.2.9
   H2O + benzo[a]pyrene-4,5-oxide -> 2 H+ + Benzo[A]Pyrene-4,5-Diol  (endoplasmic reticulum)
   Genes: ephx5

125. Microsomal Epoxide Hydrolase, EC 3.3.2.9
   H2O + benzo[a]pyrene-4,5-oxide -> 2 H+ + Benzo[A]Pyrene-4,5-Diol  (peroxisome)
   Genes: LOC112256950

126. Microsomal Epoxide Hydrolase, EC 3.3.2.9
   H2O + benzo[a]pyrene-9,10-oxide -> 2 H+ + Benzo[A]Pyrene-9,10-Diol  (endoplasmic reticulum)
   Genes: ephx5

127. Microsomal Epoxide Hydrolase, EC 3.3.2.9
   H2O + benzo[a]pyrene-9,10-oxide -> 2 H+ + Benzo[A]Pyrene-9,10-Diol  (peroxisome)
   Genes: LOC112256950

128. Unspecific Monooxygenase, EC 1.14.14.1
   7,12-dimethylbenz[a]anthracene + H+ + NADPH + O2 -> H2O + NADP+ + 7,12-Dimethylbenz[A]Anthracene-3,4-Oxide  (cytosol)

129. Microsomal Epoxide Hydrolase, EC 3.3.2.9
   H2O + 7,12-Dimethylbenz[A]Anthracene-3,4-Oxide -> 7,12-Dimethylbenz[A]Anthracene-3,4-Diol  (cytosol)
   Genes: LOC112256950

130. Unspecific Monooxygenase, EC 1.14.14.1
   H+ + NADPH + O2 + 7,12-Dimethylbenz[A]Anthracene-3,4-Diol -> H2O + NADP+ + 7,12-Dimethylbenz[A]Anthracene-3,4-Diol-1,2-Epoxide  (cytosol)

131. Unspecific Monooxygenase, EC 1.14.14.1
   H+ + NADPH + O2 + 7,12-dimethylbenz[a]anthracene -> H2O + NADP+ + 7,12-Dimethylbenz[A]Anthracene-3,4-Oxide  (endoplasmic reticulum)
   Genes: ENSOTSG00005000142 or cyp19a1b or ENSOTSG00005006187 or LOC112263839 or ENSOTSG00005006814 or LOC112241748 or LOC112249319 or LOC112252866 or ENSOTSG00005016862 or cyp19a1a or ENSOTSG00005017587 or ENSOTSG00005020556 or ENSOTSG00005026058 or ENSOTSG00005033113 or ENSOTSG00005044045 or ENSOTSG00005047781 or LOC112214885 or ENSOTSG00005047783 or LOC121841882

132. Microsomal Epoxide Hydrolase, EC 3.3.2.9
   H2O + 7,12-Dimethylbenz[A]Anthracene-3,4-Oxide -> 7,12-Dimethylbenz[A]Anthracene-3,4-Diol  (endoplasmic reticulum)
   Genes: ephx5

133. Unspecific Monooxygenase, EC 1.14.14.1
   H+ + NADPH + O2 + 7,12-Dimethylbenz[A]Anthracene-3,4-Diol -> H2O + NADP+ + 7,12-Dimethylbenz[A]Anthracene-3,4-Diol-1,2-Epoxide  (endoplasmic reticulum)
   Genes: ENSOTSG00005000142 or cyp19a1b or ENSOTSG00005006187 or LOC112263839 or ENSOTSG00005006814 or LOC112241748 or LOC112249319 or LOC112252866 or ENSOTSG00005016862 or cyp19a1a or ENSOTSG00005017587 or ENSOTSG00005020556 or ENSOTSG00005026058 or ENSOTSG00005033113 or ENSOTSG00005044045 or ENSOTSG00005047781 or LOC112214885 or ENSOTSG00005047783 or LOC121841882

134. Microsomal Epoxide Hydrolase, EC 3.3.2.9
   H2O + 7,12-Dimethylbenz[A]Anthracene-3,4-Oxide -> 7,12-Dimethylbenz[A]Anthracene-3,4-Diol  (peroxisome)
   Genes: LOC112256950

135. Unspecific Monooxygenase, EC 1.14.14.1
   H+ + NADPH + O2 + Dibenzo[A,L]Pyrene -> H2O + NADP+ + Dibenzo[A,L]Pyrene-11,12-Epoxide  (cytosol)

136. Microsomal Epoxide Hydrolase, EC 3.3.2.9
   H2O + Dibenzo[A,L]Pyrene-11,12-Epoxide -> Dibenzo[A,L]Pyrene-11,12-Diol  (cytosol)
   Genes: LOC112256950

137. Unspecific Monooxygenase, EC 1.14.14.1
   NADPH + O2 + Dibenzo[A,L]Pyrene-11,12-Diol -> H+ + H2O + NADP+ + Dibenzo[A,L]Pyrene-11,12-Diol-13,14-Epoxide  (cytosol)

138. Unspecific Monooxygenase, EC 1.14.14.1
   H+ + NADPH + O2 + Dibenzo[A,L]Pyrene -> H2O + NADP+ + Dibenzo[A,L]Pyrene-11,12-Epoxide  (endoplasmic reticulum)
   Genes: ENSOTSG00005000142 or cyp19a1b or ENSOTSG00005006187 or LOC112263839 or ENSOTSG00005006814 or LOC112241748 or LOC112249319 or LOC112252866 or ENSOTSG00005016862 or cyp19a1a or ENSOTSG00005017587 or ENSOTSG00005020556 or ENSOTSG00005026058 or ENSOTSG00005033113 or ENSOTSG00005044045 or ENSOTSG00005047781 or LOC112214885 or ENSOTSG00005047783 or LOC121841882

139. Microsomal Epoxide Hydrolase, EC 3.3.2.9
   H2O + Dibenzo[A,L]Pyrene-11,12-Epoxide -> Dibenzo[A,L]Pyrene-11,12-Diol  (endoplasmic reticulum)
   Genes: ephx5

140. Unspecific Monooxygenase, EC 1.14.14.1
   NADPH + O2 + Dibenzo[A,L]Pyrene-11,12-Diol -> H+ + H2O + NADP+ + Dibenzo[A,L]Pyrene-11,12-Diol-13,14-Epoxide  (endoplasmic reticulum)
   Genes: ENSOTSG00005000142 or cyp19a1b or ENSOTSG00005006187 or LOC112263839 or ENSOTSG00005006814 or LOC112241748 or LOC112249319 or LOC112252866 or ENSOTSG00005016862 or cyp19a1a or ENSOTSG00005017587 or ENSOTSG00005020556 or ENSOTSG00005026058 or ENSOTSG00005033113 or ENSOTSG00005044045 or ENSOTSG00005047781 or LOC112214885 or ENSOTSG00005047783 or LOC121841882

141. Microsomal Epoxide Hydrolase, EC 3.3.2.9
   H2O + Dibenzo[A,L]Pyrene-11,12-Epoxide -> Dibenzo[A,L]Pyrene-11,12-Diol  (peroxisome)
   Genes: LOC112256950

Boundary reactions, extracellular, both ways: lovastatin-hydroxyacid form; pitavastatin-M13.